Thecc1EG043275 targets (part 1 of 2)
Theobroma cacao, PlantRegMap

Method: promoter scan with the factor's binding motif, no further support

Genes with the motif in their promoter (2546):
Thecc1EG000022, Thecc1EG000030, Thecc1EG000041, Thecc1EG000043, Thecc1EG000054, Thecc1EG000056, Thecc1EG000061, Thecc1EG000077, Thecc1EG000084, Thecc1EG000085, Thecc1EG000087, Thecc1EG000114, Thecc1EG000125, Thecc1EG000147, Thecc1EG000158, Thecc1EG000170, Thecc1EG000172, Thecc1EG000194, Thecc1EG000206, Thecc1EG000207, Thecc1EG000221, Thecc1EG000230, Thecc1EG000240, Thecc1EG000274, Thecc1EG000287,
Thecc1EG000289, Thecc1EG000308, Thecc1EG000342, Thecc1EG000358, Thecc1EG000372, Thecc1EG000385, Thecc1EG000388, Thecc1EG000407, Thecc1EG000431, Thecc1EG000437, Thecc1EG000447, Thecc1EG000448, Thecc1EG000462, Thecc1EG000498, Thecc1EG000502, Thecc1EG000503, Thecc1EG000527, Thecc1EG000530, Thecc1EG000533, Thecc1EG000540, Thecc1EG000568, Thecc1EG000573, Thecc1EG000595, Thecc1EG000602, Thecc1EG000612,
Thecc1EG000620, Thecc1EG000633, Thecc1EG000671, Thecc1EG000672, Thecc1EG000677, Thecc1EG000679, Thecc1EG000704, Thecc1EG000766, Thecc1EG000781, Thecc1EG000785, Thecc1EG000794, Thecc1EG000796, Thecc1EG000808, Thecc1EG000809, Thecc1EG000812, Thecc1EG000813, Thecc1EG000817, Thecc1EG000823, Thecc1EG000826, Thecc1EG000851, Thecc1EG000852, Thecc1EG000857, Thecc1EG000869, Thecc1EG000876, Thecc1EG000878,
Thecc1EG000880, Thecc1EG000900, Thecc1EG000907, Thecc1EG000913, Thecc1EG000924, Thecc1EG000934, Thecc1EG000937, Thecc1EG000943, Thecc1EG000974, Thecc1EG000979, Thecc1EG001022, Thecc1EG001028, Thecc1EG001033, Thecc1EG001041, Thecc1EG001050, Thecc1EG001056, Thecc1EG001058, Thecc1EG001062, Thecc1EG001106, Thecc1EG001129, Thecc1EG001168, Thecc1EG001180, Thecc1EG001184, Thecc1EG001185, Thecc1EG001193,
Thecc1EG001229, Thecc1EG001230, Thecc1EG001236, Thecc1EG001243, Thecc1EG001245, Thecc1EG001270, Thecc1EG001287, Thecc1EG001289, Thecc1EG001311, Thecc1EG001312, Thecc1EG001317, Thecc1EG001337, Thecc1EG001345, Thecc1EG001376, Thecc1EG001382, Thecc1EG001398, Thecc1EG001430, Thecc1EG001452, Thecc1EG001462, Thecc1EG001466, Thecc1EG001473, Thecc1EG001479, Thecc1EG001512, Thecc1EG001534, Thecc1EG001539,
Thecc1EG001553, Thecc1EG001558, Thecc1EG001560, Thecc1EG001591, Thecc1EG001595, Thecc1EG001607, Thecc1EG001639, Thecc1EG001669, Thecc1EG001674, Thecc1EG001676, Thecc1EG001689, Thecc1EG001694, Thecc1EG001697, Thecc1EG001710, Thecc1EG001713, Thecc1EG001722, Thecc1EG001744, Thecc1EG001779, Thecc1EG001810, Thecc1EG001816, Thecc1EG001847, Thecc1EG001857, Thecc1EG001868, Thecc1EG001870, Thecc1EG001875,
Thecc1EG001900, Thecc1EG001923, Thecc1EG002003, Thecc1EG002020, Thecc1EG002028, Thecc1EG002073, Thecc1EG002117, Thecc1EG002142, Thecc1EG002174, Thecc1EG002247, Thecc1EG002255, Thecc1EG002329, Thecc1EG002384, Thecc1EG002417, Thecc1EG002434, Thecc1EG002435, Thecc1EG002436, Thecc1EG002441, Thecc1EG002450, Thecc1EG002457, Thecc1EG002514, Thecc1EG002520, Thecc1EG002551, Thecc1EG002587, Thecc1EG002618,
Thecc1EG002640, Thecc1EG002654, Thecc1EG002655, Thecc1EG002666, Thecc1EG002674, Thecc1EG002676, Thecc1EG002718, Thecc1EG002738, Thecc1EG002744, Thecc1EG002758, Thecc1EG002762, Thecc1EG002777, Thecc1EG002783, Thecc1EG002795, Thecc1EG002815, Thecc1EG002829, Thecc1EG002835, Thecc1EG002850, Thecc1EG002852, Thecc1EG002874, Thecc1EG002875, Thecc1EG002904, Thecc1EG002925, Thecc1EG002926, Thecc1EG002987,
Thecc1EG003003, Thecc1EG003004, Thecc1EG003008, Thecc1EG003029, Thecc1EG003033, Thecc1EG003034, Thecc1EG003129, Thecc1EG003151, Thecc1EG003165, Thecc1EG003190, Thecc1EG003330, Thecc1EG003642, Thecc1EG003704, Thecc1EG003775, Thecc1EG003813, Thecc1EG003838, Thecc1EG003892, Thecc1EG003903, Thecc1EG003927, Thecc1EG003933, Thecc1EG003954, Thecc1EG003962, Thecc1EG003968, Thecc1EG003972, Thecc1EG003999,
Thecc1EG004026, Thecc1EG004033, Thecc1EG004039, Thecc1EG004046, Thecc1EG004047, Thecc1EG004086, Thecc1EG004180, Thecc1EG004200, Thecc1EG004308, Thecc1EG004309, Thecc1EG004329, Thecc1EG004343, Thecc1EG004350, Thecc1EG004355, Thecc1EG004357, Thecc1EG004379, Thecc1EG004396, Thecc1EG004398, Thecc1EG004436, Thecc1EG004441, Thecc1EG004442, Thecc1EG004452, Thecc1EG004459, Thecc1EG004475, Thecc1EG004488,
Thecc1EG004492, Thecc1EG004494, Thecc1EG004495, Thecc1EG004532, Thecc1EG004541, Thecc1EG004584, Thecc1EG004622, Thecc1EG004629, Thecc1EG004649, Thecc1EG004654, Thecc1EG004660, Thecc1EG004667, Thecc1EG004668, Thecc1EG004671, Thecc1EG004718, Thecc1EG004724, Thecc1EG004747, Thecc1EG004753, Thecc1EG004766, Thecc1EG004772, Thecc1EG004803, Thecc1EG004827, Thecc1EG004829, Thecc1EG004831, Thecc1EG004859,
Thecc1EG004869, Thecc1EG004872, Thecc1EG004901, Thecc1EG004907, Thecc1EG004920, Thecc1EG004922, Thecc1EG004948, Thecc1EG004969, Thecc1EG004989, Thecc1EG004990, Thecc1EG005005, Thecc1EG005009, Thecc1EG005028, Thecc1EG005047, Thecc1EG005056, Thecc1EG005058, Thecc1EG005090, Thecc1EG005096, Thecc1EG005098, Thecc1EG005105, Thecc1EG005110, Thecc1EG005120, Thecc1EG005146, Thecc1EG005156, Thecc1EG005159,
Thecc1EG005168, Thecc1EG005169, Thecc1EG005192, Thecc1EG005238, Thecc1EG005252, Thecc1EG005269, Thecc1EG005270, Thecc1EG005280, Thecc1EG005289, Thecc1EG005295, Thecc1EG005299, Thecc1EG005300, Thecc1EG005302, Thecc1EG005376, Thecc1EG005391, Thecc1EG005392, Thecc1EG005405, Thecc1EG005409, Thecc1EG005410, Thecc1EG005411, Thecc1EG005428, Thecc1EG005460, Thecc1EG005488, Thecc1EG005503, Thecc1EG005549,
Thecc1EG005552, Thecc1EG005560, Thecc1EG005565, Thecc1EG005580, Thecc1EG005588, Thecc1EG005598, Thecc1EG005610, Thecc1EG005619, Thecc1EG005639, Thecc1EG005647, Thecc1EG005662, Thecc1EG005663, Thecc1EG005686, Thecc1EG005702, Thecc1EG005717, Thecc1EG005724, Thecc1EG005726, Thecc1EG005767, Thecc1EG005768, Thecc1EG005772, Thecc1EG005773, Thecc1EG005817, Thecc1EG005825, Thecc1EG005827, Thecc1EG005832,
Thecc1EG005844, Thecc1EG005845, Thecc1EG005861, Thecc1EG005862, Thecc1EG005863, Thecc1EG005873, Thecc1EG005885, Thecc1EG005888, Thecc1EG005895, Thecc1EG005925, Thecc1EG005929, Thecc1EG005935, Thecc1EG005945, Thecc1EG005953, Thecc1EG005954, Thecc1EG005967, Thecc1EG005969, Thecc1EG005994, Thecc1EG005998, Thecc1EG006006, Thecc1EG006014, Thecc1EG006019, Thecc1EG006020, Thecc1EG006057, Thecc1EG006085,
Thecc1EG006126, Thecc1EG006136, Thecc1EG006137, Thecc1EG006140, Thecc1EG006142, Thecc1EG006174, Thecc1EG006185, Thecc1EG006186, Thecc1EG006196, Thecc1EG006198, Thecc1EG006204, Thecc1EG006215, Thecc1EG006243, Thecc1EG006250, Thecc1EG006285, Thecc1EG006299, Thecc1EG006302, Thecc1EG006362, Thecc1EG006366, Thecc1EG006383, Thecc1EG006386, Thecc1EG006387, Thecc1EG006390, Thecc1EG006397, Thecc1EG006401,
Thecc1EG006420, Thecc1EG006421, Thecc1EG006422, Thecc1EG006424, Thecc1EG006430, Thecc1EG006458, Thecc1EG006491, Thecc1EG006493, Thecc1EG006523, Thecc1EG006534, Thecc1EG006537, Thecc1EG006548, Thecc1EG006549, Thecc1EG006557, Thecc1EG006581, Thecc1EG006600, Thecc1EG006601, Thecc1EG006620, Thecc1EG006640, Thecc1EG006651, Thecc1EG006652, Thecc1EG006657, Thecc1EG006659, Thecc1EG006679, Thecc1EG006693,
Thecc1EG006694, Thecc1EG006705, Thecc1EG006745, Thecc1EG006746, Thecc1EG006747, Thecc1EG006759, Thecc1EG006766, Thecc1EG006776, Thecc1EG006777, Thecc1EG006790, Thecc1EG006806, Thecc1EG006808, Thecc1EG006835, Thecc1EG006847, Thecc1EG006878, Thecc1EG006888, Thecc1EG006896, Thecc1EG006897, Thecc1EG006901, Thecc1EG006931, Thecc1EG006936, Thecc1EG006937, Thecc1EG006940, Thecc1EG006968, Thecc1EG006969,
Thecc1EG006995, Thecc1EG007000, Thecc1EG007020, Thecc1EG007024, Thecc1EG007050, Thecc1EG007058, Thecc1EG007075, Thecc1EG007077, Thecc1EG007084, Thecc1EG007088, Thecc1EG007102, Thecc1EG007104, Thecc1EG007115, Thecc1EG007159, Thecc1EG007187, Thecc1EG007194, Thecc1EG007197, Thecc1EG007208, Thecc1EG007214, Thecc1EG007218, Thecc1EG007245, Thecc1EG007290, Thecc1EG007291, Thecc1EG007306, Thecc1EG007338,
Thecc1EG007350, Thecc1EG007369, Thecc1EG007378, Thecc1EG007384, Thecc1EG007386, Thecc1EG007391, Thecc1EG007413, Thecc1EG007421, Thecc1EG007448, Thecc1EG007492, Thecc1EG007527, Thecc1EG007538, Thecc1EG007589, Thecc1EG007590, Thecc1EG007593, Thecc1EG007598, Thecc1EG007613, Thecc1EG007616, Thecc1EG007617, Thecc1EG007624, Thecc1EG007626, Thecc1EG007627, Thecc1EG007630, Thecc1EG007639, Thecc1EG007643,
Thecc1EG007679, Thecc1EG007700, Thecc1EG007702, Thecc1EG007707, Thecc1EG007721, Thecc1EG007732, Thecc1EG007746, Thecc1EG007754, Thecc1EG007760, Thecc1EG007763, Thecc1EG007842, Thecc1EG007845, Thecc1EG007870, Thecc1EG007872, Thecc1EG007906, Thecc1EG007909, Thecc1EG007917, Thecc1EG007921, Thecc1EG007960, Thecc1EG007986, Thecc1EG008084, Thecc1EG008088, Thecc1EG008103, Thecc1EG008127, Thecc1EG008137,
Thecc1EG008138, Thecc1EG008181, Thecc1EG008182, Thecc1EG008184, Thecc1EG008216, Thecc1EG008240, Thecc1EG008260, Thecc1EG008269, Thecc1EG008311, Thecc1EG008343, Thecc1EG008351, Thecc1EG008357, Thecc1EG008377, Thecc1EG008385, Thecc1EG008392, Thecc1EG008422, Thecc1EG008432, Thecc1EG008447, Thecc1EG008476, Thecc1EG008487, Thecc1EG008507, Thecc1EG008595, Thecc1EG008610, Thecc1EG008614, Thecc1EG008666,
Thecc1EG008817, Thecc1EG008819, Thecc1EG008821, Thecc1EG008835, Thecc1EG008865, Thecc1EG008899, Thecc1EG009018, Thecc1EG009019, Thecc1EG009035, Thecc1EG009053, Thecc1EG009090, Thecc1EG009115, Thecc1EG009171, Thecc1EG009201, Thecc1EG009274, Thecc1EG009385, Thecc1EG009465, Thecc1EG009512, Thecc1EG009524, Thecc1EG009619, Thecc1EG009678, Thecc1EG009681, Thecc1EG009683, Thecc1EG009707, Thecc1EG009743,
Thecc1EG009765, Thecc1EG009805, Thecc1EG009807, Thecc1EG009906, Thecc1EG009915, Thecc1EG010005, Thecc1EG010008, Thecc1EG010075, Thecc1EG010087, Thecc1EG010109, Thecc1EG010115, Thecc1EG010116, Thecc1EG010145, Thecc1EG010146, Thecc1EG010194, Thecc1EG010230, Thecc1EG010257, Thecc1EG010263, Thecc1EG010275, Thecc1EG010333, Thecc1EG010379, Thecc1EG010432, Thecc1EG010448, Thecc1EG010479, Thecc1EG010493,
Thecc1EG010501, Thecc1EG010509, Thecc1EG010510, Thecc1EG010516, Thecc1EG010524, Thecc1EG010582, Thecc1EG010599, Thecc1EG010617, Thecc1EG010625, Thecc1EG010631, Thecc1EG010703, Thecc1EG010762, Thecc1EG010772, Thecc1EG010781, Thecc1EG010809, Thecc1EG010859, Thecc1EG010873, Thecc1EG010891, Thecc1EG010899, Thecc1EG010975, Thecc1EG011030, Thecc1EG011053, Thecc1EG011080, Thecc1EG011104, Thecc1EG011139,
Thecc1EG011155, Thecc1EG011164, Thecc1EG011165, Thecc1EG011171, Thecc1EG011174, Thecc1EG011178, Thecc1EG011210, Thecc1EG011222, Thecc1EG011223, Thecc1EG011239, Thecc1EG011288, Thecc1EG011291, Thecc1EG011296, Thecc1EG011382, Thecc1EG011418, Thecc1EG011420, Thecc1EG011423, Thecc1EG011431, Thecc1EG011453, Thecc1EG011501, Thecc1EG011518, Thecc1EG011522, Thecc1EG011548, Thecc1EG011552, Thecc1EG011570,
Thecc1EG011581, Thecc1EG011585, Thecc1EG011586, Thecc1EG011596, Thecc1EG011626, Thecc1EG011631, Thecc1EG011634, Thecc1EG011639, Thecc1EG011643, Thecc1EG011644, Thecc1EG011655, Thecc1EG011656, Thecc1EG011670, Thecc1EG011671, Thecc1EG011696, Thecc1EG011697, Thecc1EG011702, Thecc1EG011710, Thecc1EG011714, Thecc1EG011727, Thecc1EG011728, Thecc1EG011729, Thecc1EG011741, Thecc1EG011750, Thecc1EG011815,
Thecc1EG011816, Thecc1EG011823, Thecc1EG011833, Thecc1EG011834, Thecc1EG011840, Thecc1EG011858, Thecc1EG011862, Thecc1EG011901, Thecc1EG011904, Thecc1EG011907, Thecc1EG011913, Thecc1EG011922, Thecc1EG011923, Thecc1EG011946, Thecc1EG011954, Thecc1EG011962, Thecc1EG011966, Thecc1EG011970, Thecc1EG011971, Thecc1EG011990, Thecc1EG011992, Thecc1EG011996, Thecc1EG012008, Thecc1EG012037, Thecc1EG012063,
Thecc1EG012078, Thecc1EG012090, Thecc1EG012126, Thecc1EG012134, Thecc1EG012146, Thecc1EG012150, Thecc1EG012162, Thecc1EG012163, Thecc1EG012167, Thecc1EG012207, Thecc1EG012220, Thecc1EG012256, Thecc1EG012260, Thecc1EG012266, Thecc1EG012280, Thecc1EG012293, Thecc1EG012310, Thecc1EG012311, Thecc1EG012325, Thecc1EG012362, Thecc1EG012401, Thecc1EG012417, Thecc1EG012437, Thecc1EG012438, Thecc1EG012449,
Thecc1EG012475, Thecc1EG012492, Thecc1EG012528, Thecc1EG012562, Thecc1EG012567, Thecc1EG012594, Thecc1EG012595, Thecc1EG012621, Thecc1EG012637, Thecc1EG012825, Thecc1EG012834, Thecc1EG012850, Thecc1EG012857, Thecc1EG012883, Thecc1EG012960, Thecc1EG012994, Thecc1EG013016, Thecc1EG013118, Thecc1EG013400, Thecc1EG013502, Thecc1EG013524, Thecc1EG013691, Thecc1EG013723, Thecc1EG013800, Thecc1EG013839,
Thecc1EG013843, Thecc1EG013845, Thecc1EG013864, Thecc1EG013880, Thecc1EG013900, Thecc1EG013933, Thecc1EG013934, Thecc1EG013943, Thecc1EG013947, Thecc1EG013957, Thecc1EG013966, Thecc1EG013993, Thecc1EG014009, Thecc1EG014016, Thecc1EG014020, Thecc1EG014051, Thecc1EG014053, Thecc1EG014091, Thecc1EG014097, Thecc1EG014110, Thecc1EG014123, Thecc1EG014156, Thecc1EG014159, Thecc1EG014167, Thecc1EG014180,
Thecc1EG014213, Thecc1EG014254, Thecc1EG014356, Thecc1EG014380, Thecc1EG014394, Thecc1EG014396, Thecc1EG014402, Thecc1EG014439, Thecc1EG014474, Thecc1EG014480, Thecc1EG014500, Thecc1EG014505, Thecc1EG014567, Thecc1EG014581, Thecc1EG014592, Thecc1EG014601, Thecc1EG014636, Thecc1EG014651, Thecc1EG014654, Thecc1EG014669, Thecc1EG014691, Thecc1EG014703, Thecc1EG014705, Thecc1EG014715, Thecc1EG014719,
Thecc1EG014723, Thecc1EG014729, Thecc1EG014766, Thecc1EG014795, Thecc1EG014799, Thecc1EG014800, Thecc1EG014801, Thecc1EG014803, Thecc1EG014818, Thecc1EG014870, Thecc1EG014872, Thecc1EG014873, Thecc1EG014882, Thecc1EG014902, Thecc1EG014940, Thecc1EG014944, Thecc1EG014959, Thecc1EG014962, Thecc1EG014977, Thecc1EG014994, Thecc1EG014996, Thecc1EG015005, Thecc1EG015009, Thecc1EG015015, Thecc1EG015018,
Thecc1EG015021, Thecc1EG015024, Thecc1EG015031, Thecc1EG015043, Thecc1EG015052, Thecc1EG015055, Thecc1EG015081, Thecc1EG015114, Thecc1EG015120, Thecc1EG015135, Thecc1EG015152, Thecc1EG015155, Thecc1EG015173, Thecc1EG015178, Thecc1EG015194, Thecc1EG015196, Thecc1EG015201, Thecc1EG015235, Thecc1EG015248, Thecc1EG015250, Thecc1EG015251, Thecc1EG015252, Thecc1EG015315, Thecc1EG015316, Thecc1EG015332,
Thecc1EG015334, Thecc1EG015351, Thecc1EG015358, Thecc1EG015381, Thecc1EG015384, Thecc1EG015386, Thecc1EG015406, Thecc1EG015411, Thecc1EG015412, Thecc1EG015432, Thecc1EG015436, Thecc1EG015443, Thecc1EG015445, Thecc1EG015456, Thecc1EG015457, Thecc1EG015465, Thecc1EG015466, Thecc1EG015472, Thecc1EG015479, Thecc1EG015480, Thecc1EG015482, Thecc1EG015506, Thecc1EG015531, Thecc1EG015544, Thecc1EG015550,
Thecc1EG015554, Thecc1EG015564, Thecc1EG015584, Thecc1EG015602, Thecc1EG015610, Thecc1EG015621, Thecc1EG015657, Thecc1EG015678, Thecc1EG015687, Thecc1EG015699, Thecc1EG015701, Thecc1EG015712, Thecc1EG015717, Thecc1EG015719, Thecc1EG015723, Thecc1EG015743, Thecc1EG015752, Thecc1EG015773, Thecc1EG015792, Thecc1EG015801, Thecc1EG015806, Thecc1EG015810, Thecc1EG015820, Thecc1EG015823, Thecc1EG015830,
Thecc1EG015855, Thecc1EG015858, Thecc1EG015860, Thecc1EG015861, Thecc1EG015873, Thecc1EG015887, Thecc1EG015913, Thecc1EG015934, Thecc1EG015936, Thecc1EG015946, Thecc1EG015983, Thecc1EG016011, Thecc1EG016061, Thecc1EG016067, Thecc1EG016073, Thecc1EG016077, Thecc1EG016079, Thecc1EG016091, Thecc1EG016100, Thecc1EG016103, Thecc1EG016107, Thecc1EG016128, Thecc1EG016169, Thecc1EG016176, Thecc1EG016208,
Thecc1EG016211, Thecc1EG016221, Thecc1EG016225, Thecc1EG016247, Thecc1EG016250, Thecc1EG016263, Thecc1EG016274, Thecc1EG016275, Thecc1EG016319, Thecc1EG016326, Thecc1EG016347, Thecc1EG016350, Thecc1EG016354, Thecc1EG016368, Thecc1EG016392, Thecc1EG016440, Thecc1EG016445, Thecc1EG016450, Thecc1EG016451, Thecc1EG016456, Thecc1EG016459, Thecc1EG016483, Thecc1EG016498, Thecc1EG016509, Thecc1EG016513,
Thecc1EG016514, Thecc1EG016517, Thecc1EG016525, Thecc1EG016537, Thecc1EG016542, Thecc1EG016558, Thecc1EG016559, Thecc1EG016561, Thecc1EG016574, Thecc1EG016585, Thecc1EG016602, Thecc1EG016604, Thecc1EG016605, Thecc1EG016617, Thecc1EG016636, Thecc1EG016647, Thecc1EG016666, Thecc1EG016673, Thecc1EG016688, Thecc1EG016706, Thecc1EG016710, Thecc1EG016720, Thecc1EG016726, Thecc1EG016729, Thecc1EG016734,
Thecc1EG016738, Thecc1EG016740, Thecc1EG016741, Thecc1EG016743, Thecc1EG016754, Thecc1EG016755, Thecc1EG016770, Thecc1EG016795, Thecc1EG016838, Thecc1EG016840, Thecc1EG016856, Thecc1EG016864, Thecc1EG016899, Thecc1EG016914, Thecc1EG016938, Thecc1EG016939, Thecc1EG016945, Thecc1EG016949, Thecc1EG016964, Thecc1EG016965, Thecc1EG016986, Thecc1EG017051, Thecc1EG017058, Thecc1EG017074, Thecc1EG017077,
Thecc1EG017091, Thecc1EG017100, Thecc1EG017101, Thecc1EG017102, Thecc1EG017121, Thecc1EG017129, Thecc1EG017189, Thecc1EG017195, Thecc1EG017228, Thecc1EG017248, Thecc1EG017269, Thecc1EG017275, Thecc1EG017278, Thecc1EG017280, Thecc1EG017312, Thecc1EG017321, Thecc1EG017325, Thecc1EG017331, Thecc1EG017333, Thecc1EG017336, Thecc1EG017350, Thecc1EG017367, Thecc1EG017368, Thecc1EG017371, Thecc1EG017372,
Thecc1EG017384, Thecc1EG017438, Thecc1EG017452, Thecc1EG017473, Thecc1EG017497, Thecc1EG017521, Thecc1EG017656, Thecc1EG017685, Thecc1EG017687, Thecc1EG017705, Thecc1EG017765, Thecc1EG017803, Thecc1EG017825, Thecc1EG017923, Thecc1EG018039, Thecc1EG018116, Thecc1EG018122, Thecc1EG018179, Thecc1EG018356, Thecc1EG018358, Thecc1EG018487, Thecc1EG018488, Thecc1EG018506, Thecc1EG018656, Thecc1EG018674,
Thecc1EG018697, Thecc1EG018743, Thecc1EG018746, Thecc1EG018760, Thecc1EG018818, Thecc1EG018916, Thecc1EG018941, Thecc1EG018951, Thecc1EG019016, Thecc1EG019017, Thecc1EG019091, Thecc1EG019109, Thecc1EG019113, Thecc1EG019134, Thecc1EG019139, Thecc1EG019143, Thecc1EG019144, Thecc1EG019150, Thecc1EG019161, Thecc1EG019218, Thecc1EG019219, Thecc1EG019255, Thecc1EG019270, Thecc1EG019288, Thecc1EG019294,
Thecc1EG019300, Thecc1EG019322, Thecc1EG019327, Thecc1EG019345, Thecc1EG019355, Thecc1EG019367, Thecc1EG019371, Thecc1EG019384, Thecc1EG019391, Thecc1EG019454, Thecc1EG019507, Thecc1EG019539, Thecc1EG019610, Thecc1EG019631, Thecc1EG019633, Thecc1EG019636, Thecc1EG019645, Thecc1EG019659, Thecc1EG019665, Thecc1EG019669, Thecc1EG019673, Thecc1EG019677, Thecc1EG019699, Thecc1EG019706, Thecc1EG019721,
Thecc1EG019728, Thecc1EG019729, Thecc1EG019766, Thecc1EG019767, Thecc1EG019796, Thecc1EG019810, Thecc1EG019873, Thecc1EG019881, Thecc1EG019921, Thecc1EG019941, Thecc1EG019946, Thecc1EG019986, Thecc1EG019997, Thecc1EG019999, Thecc1EG020024, Thecc1EG020064, Thecc1EG020078, Thecc1EG020099, Thecc1EG020100, Thecc1EG020141, Thecc1EG020145, Thecc1EG020167, Thecc1EG020175, Thecc1EG020176, Thecc1EG020205,
Thecc1EG020206, Thecc1EG020226, Thecc1EG020234, Thecc1EG020255, Thecc1EG020273, Thecc1EG020275, Thecc1EG020276, Thecc1EG020280, Thecc1EG020281, Thecc1EG020282, Thecc1EG020303, Thecc1EG020336, Thecc1EG020351, Thecc1EG020362, Thecc1EG020363, Thecc1EG020368, Thecc1EG020369, Thecc1EG020400, Thecc1EG020405, Thecc1EG020410, Thecc1EG020426, Thecc1EG020436, Thecc1EG020453, Thecc1EG020454, Thecc1EG020483,
Thecc1EG020496, Thecc1EG020504, Thecc1EG020568, Thecc1EG020572, Thecc1EG020583, Thecc1EG020584, Thecc1EG020588, Thecc1EG020618, Thecc1EG020627, Thecc1EG020629, Thecc1EG020635, Thecc1EG020638, Thecc1EG020659, Thecc1EG020662, Thecc1EG020683, Thecc1EG020684, Thecc1EG020693, Thecc1EG020695, Thecc1EG020722, Thecc1EG020742, Thecc1EG020765, Thecc1EG020783, Thecc1EG020792, Thecc1EG020797, Thecc1EG020806,
Thecc1EG020809, Thecc1EG020837, Thecc1EG020874, Thecc1EG020895, Thecc1EG020924, Thecc1EG020925, Thecc1EG020960, Thecc1EG020964, Thecc1EG020965, Thecc1EG020967, Thecc1EG020973, Thecc1EG021008, Thecc1EG021011, Thecc1EG021013, Thecc1EG021022, Thecc1EG021028, Thecc1EG021044, Thecc1EG021045, Thecc1EG021050, Thecc1EG021096, Thecc1EG021098, Thecc1EG021105, Thecc1EG021111, Thecc1EG021112, Thecc1EG021126,
Thecc1EG021147, Thecc1EG021153, Thecc1EG021212, Thecc1EG021227, Thecc1EG021241, Thecc1EG021266, Thecc1EG021310, Thecc1EG021311, Thecc1EG021334, Thecc1EG021349, Thecc1EG021350, Thecc1EG021355, Thecc1EG021360, Thecc1EG021375, Thecc1EG021376, Thecc1EG021396, Thecc1EG021398, Thecc1EG021407, Thecc1EG021413, Thecc1EG021423, Thecc1EG021441, Thecc1EG021451, Thecc1EG021458, Thecc1EG021459, Thecc1EG021466,
Thecc1EG021477, Thecc1EG021487, Thecc1EG021491, Thecc1EG021492, Thecc1EG021494, Thecc1EG021497, Thecc1EG021502, Thecc1EG021516, Thecc1EG021522, Thecc1EG021523, Thecc1EG021524, Thecc1EG021528, Thecc1EG021538, Thecc1EG021549, Thecc1EG021567, Thecc1EG021583, Thecc1EG021585, Thecc1EG021592, Thecc1EG021595, Thecc1EG021609, Thecc1EG021616, Thecc1EG021626, Thecc1EG021627, Thecc1EG021641, Thecc1EG021652,
Thecc1EG021678, Thecc1EG021693, Thecc1EG021718, Thecc1EG021730, Thecc1EG021737, Thecc1EG021748, Thecc1EG021762, Thecc1EG021776, Thecc1EG021777, Thecc1EG021786, Thecc1EG021792, Thecc1EG021804, Thecc1EG021832, Thecc1EG021833, Thecc1EG021845, Thecc1EG021921, Thecc1EG021924, Thecc1EG021929, Thecc1EG021936, Thecc1EG021940, Thecc1EG021950, Thecc1EG021952, Thecc1EG021956, Thecc1EG021978, Thecc1EG021986
